Hexose metabolism in Hymenobacter actinosclerus

Class: Carbohydrate metabolism. Proteins placed by automatic annotation (unreviewed entries).

Member: aldose 1-epimerase (EC 5.1.3.3). Genes: SAMN04487998_0692 (A0A1I0AEL5)
  alpha-D-glucose = beta-D-glucose [RHEA:10264]
